A KEGG organism pathway
Organism: Haliovirga abyssi (Prokaryotes > Bacteria > Fusobacteriota > Haliovirga)
The steps and any description are KEGG's general ones. This genome's genes are matched to them by orthology.

[Reaction sequence 1 (genes listed for only part of it)]
(1) Tetrahydrofolate <=> 5,10-Methylenetetrahydrofolate. 5,10-Methylenetetrahydrofolate + Glycine + H2O <=> Tetrahydrofolate + L-Serine (R00945, EC 2.1.2.1). Catalysed by glycine hydroxymethyltransferase: glyA (HLVA_12830).
(2) 5,10-Methylenetetrahydrofolate <=> 5,10-Methenyltetrahydrofolate. 5,10-Methylenetetrahydrofolate + NADP+ <=> 5,10-Methenyltetrahydrofolate + NADPH (R01220, EC 1.5.1.5). Catalysed by methylenetetrahydrofolate dehydrogenase (NADP+) / methenyltetrahydrofolate cyclohydrolase: folD (HLVA_08530).
(3) 5,10-Methenyltetrahydrofolate <=> 10-Formyltetrahydrofolate. 5,10-Methenyltetrahydrofolate + H2O <=> 10-Formyltetrahydrofolate + H+ (R01655, EC 3.5.4.9). Catalysed by methylenetetrahydrofolate dehydrogenase (NADP+) / methenyltetrahydrofolate cyclohydrolase: folD.
(4) 10-Formyltetrahydrofolate <=> Tetrahydrofolate. Reaction R00943. No gene is listed for this step.

[Further reactions]
- 5-Methyltetrahydrofolate <=> Tetrahydrofolate. 5-Methyltetrahydrofolate + L-Homocysteine <=> Tetrahydrofolate + L-Methionine (R00946, EC 2.1.1.13). Catalysed by 5-methyltetrahydrofolate--homocysteine methyltransferase: metH (HLVA_14360); methionine synthase / methylenetetrahydrofolate reductase (NADH): HLVA_07750.
- Dihydrofolate <=> Tetrahydrofolate. Tetrahydrofolate + NAD+ <=> Dihydrofolate + NADH + H+ (R00936, EC 1.5.1.3). Catalysed by dihydrofolate reductase: folA (HLVA_22220).
- Dihydrofolate <=> Tetrahydrofolate. Tetrahydrofolate + NADP+ <=> Dihydrofolate + NADPH + H+ (R00939, EC 1.5.1.3). Catalysed by dihydrofolate reductase: folA.
- 5,10-Methylenetetrahydrofolate <=> Tetrahydrofolate. 5,10-Methylenetetrahydrofolate + dUMP + NADPH + H+ <=> Tetrahydrofolate + dTMP + NADP+ (R06613, EC 2.1.1.148). Catalysed by thymidylate synthase (FAD): thyX (HLVA_08130).
- 5,10-Methylenetetrahydrofolate => 5-Methyltetrahydrofolate. 5-Methyltetrahydrofolate + NAD+ <=> 5,10-Methylenetetrahydrofolate + NADH + H+ (R07168, EC 1.5.1.54). Catalysed by methionine synthase / methylenetetrahydrofolate reductase (NADH): HLVA_07750.
- Folinic acid => 5,10-Methenyltetrahydrofolate. ATP + Folinic acid + H+ <=> ADP + Orthophosphate + 5,10-Methenyltetrahydrofolate (R02301, EC 6.3.3.2). Catalysed by 5-formyltetrahydrofolate cyclo-ligase: HLVA_14560.
- 5,10-Methenyltetrahydrofolate => Tetrahydrofolate. 5'-Phosphoribosylglycinamide + 5,10-Methenyltetrahydrofolate + H2O <=> 5'-Phosphoribosyl-N-formylglycinamide + Tetrahydrofolate (R04326, EC 2.1.2.2). Catalysed by phosphoribosylglycinamide formyltransferase 1: HLVA_11200.
- 10-Formyltetrahydrofolate => Tetrahydrofolate. 10-Formyltetrahydrofolate + H2O <=> Formate + Tetrahydrofolate (R00944, EC 3.5.1.10). Catalysed by formyltetrahydrofolate deformylase: purU (HLVA_07490).
- 10-Formyltetrahydrofolate => Tetrahydrofolate. L-Methionyl-tRNA + 10-Formyltetrahydrofolate <=> Tetrahydrofolate + N-Formylmethionyl-tRNA (R03940, EC 2.1.2.9). Catalysed by methionyl-tRNA formyltransferase: fmt (HLVA_08510).
- 10-Formyltetrahydrofolate <=> Tetrahydrofolate. 10-Formyltetrahydrofolate + 5'-Phosphoribosylglycinamide <=> Tetrahydrofolate + 5'-Phosphoribosyl-N-formylglycinamide (R04325, EC 2.1.2.2). Catalysed by phosphoribosylglycinamide formyltransferase 1: HLVA_11200.
- 10-Formyltetrahydrofolate <=> Tetrahydrofolate. 10-Formyltetrahydrofolate + 1-(5'-Phosphoribosyl)-5-amino-4-imidazolecarboxamide <=> Tetrahydrofolate + 1-(5'-Phosphoribosyl)-5-formamido-4-imidazolecarboxamide (R04560, EC 2.1.2.3). Catalysed by phosphoribosylaminoimidazolecarboxamide formyltransferase / IMP cyclohydrolase: purH (HLVA_11210).
- Folate => Tetrahydrofolate. Tetrahydrofolate + 2 NAD+ <=> Folate + 2 NADH + 2 H+ (R00937, EC 1.5.1.3). Catalysed by dihydrofolate reductase: folA.
- Folate => Tetrahydrofolate. Tetrahydrofolate + 2 NADP+ <=> Folate + 2 NADPH + 2 H+ (R00940, EC 1.5.1.3). Catalysed by dihydrofolate reductase: folA.
- Folate <=> Dihydrofolate. Dihydrofolate + NAD+ <=> Folate + NADH + H+ (R02235, EC 1.5.1.3). Catalysed by dihydrofolate reductase: folA.
- Folate <=> Dihydrofolate. Dihydrofolate + NADP+ <=> Folate + NADPH + H+ (R02236, EC 1.5.1.3). Catalysed by dihydrofolate reductase: folA.

Name of this pathway: One carbon pool by folate - Haliovirga abyssi
KEGG pathway haby00670
Class: Metabolism > Metabolism of cofactors and vitamins
